A KEGG organism pathway
Organism: Pyrobaculum islandicum (Prokaryotes > Archaea > Thermoproteota > Pyrobaculum)
Derived from the reference map by orthology, which does not show that the pathway is active here.

## Reactions
- 1-Hydroxymethylnaphthalene => 1-Naphthaldehyde. 1-Hydroxymethylnaphthalene + NAD+ <=> 1-Naphthaldehyde + NADH + H+ (R06917, EC 1.1.1.1). Catalysed by alcohol dehydrogenase, propanol-preferring: Pisl_0338.
- (2-Naphthyl)methanol => 2-Naphthaldehyde. (2-Naphthyl)methanol + NAD+ <=> 2-Naphthaldehyde + NADH + H+ (R06927, EC 1.1.1.1). Catalysed by alcohol dehydrogenase, propanol-preferring: Pisl_0338.

## Compounds on the reference map, across all species
Catechol; Succinyl-CoA; 2,5-Dihydroxybenzoate; Salicylate; Naphthalene; (2-Naphthyl)methanol; 2,3-Dihydroxytoluene; Naphthalene-1,2-diol; 1-Hydroxy-2-naphthoate; cis-1,2-Dihydronaphthalene-1,2-diol; Salicylaldehyde; trans-o-Hydroxybenzylidenepyruvate; 2-Hydroxychromene-2-carboxylate; 4-Methylcatechol; 1-Methylnaphthalene; cis-1,2-Dihydroxy-1,2-dihydro-8-methylnaphthalene; 1,2-Dihydroxy-8-methylnaphthalene; 2-Hydroxy-8-methylchromene-2-carboxylate; 2-Hydroxy-3-methylbenzalpyruvate; 3-Methylsalicylaldehyde; 3-Methylsalicylate; 1-Hydroxymethylnaphthalene; 1-Naphthaldehyde; 1-Naphthoic acid; cis-1,2-Dihydroxy-1,2-dihydro-8-carboxynaphthalene; 1,2-Dihydroxy-8-carboxynaphthalene; 2-Carboxy-2-hydroxy-8-carboxychromene; 2-Hydroxy-3-carboxybenzalpyruvate; 3-Formylsalicylic acid; 2-Hydroxyisophthalic acid; 2-Methylnaphthalene; 2-Naphthaldehyde; 4-Formylsalicylic acid; 2-Naphthoic acid; cis-1,2-Dihydroxy-1,2-dihydro-7-methylnaphthalene; 4-Methylsalicylate; cis-1,2-Dihydroxy-1,2-dihydro-7-hydroxymethylnaphthalene; 1,2-Dihydroxy-7-hydroxymethylnaphthalene; 2-Hydroxy-7-hydroxymethylchromene-2-carboxylate; 2-Hydroxy-4-hydroxymethylbenzalpyruvate; 4-Hydroxymethylsalicylaldehyde; 4-Hydroxymethylsalicylate; 4-Hydroxymethylcatechol; 5,6,7,8-Tetrahydro-2-naphthoic acid; cis-2-Carboxycyclohexyl-acetic acid; Decahydro-2-naphthoic acid; Tetralin; 2-Naphtylmethylsuccinic acid; Naphthyl-2-methyl-succinyl-CoA; Naphthyl-2-methylene-succinyl-CoA; Naphthyl-2-hydroxymethyl-succinyl CoA; Naphthyl-2-oxomethyl-succinyl-CoA; 2-Naphthoyl-CoA; 1,6-Naphthalenedisulfonic acid; 2,6-Naphthalenedisulfonic acid; 1,2-Dihydroxynaphthalene-6-sulfonate; (Z)-4-(2-Hydroxy-5-sulfonatophenyl)-2-oxo-3-butenoate; 5-Sulfosalicylate; 1-Naphthalenesulfonic acid; 2-Naphthalenesulfonic acid

This pathway is Naphthalene degradation - Pyrobaculum islandicum.
KEGG pathway pis00626
Class: Metabolism > Xenobiotics biodegradation and metabolism

## Related pathways
- Tyrosine metabolism; Benzoate degradation
